Molybdopterin biosynthesis in Fibrobacter succinogenes sub succinogenes S85

Genome GCF_000024665.1 (Other_Bacteria); 1 of 12 orthologous groups present.

- ThiF, Molybdopterin biosynthesis adenylyltransferase (COG0476; EC 2.7.7.80): FISUC_RS00840 (WP_012820009.1, 269 aa), FISUC_RS00865 (WP_012820014.1, 492 aa)
  [molybdopterin-synthase sulfur-carrier protein]-C-terminal Gly-Gly + ATP + H(+) = [molybdopterin-synthase sulfur-carrier protein]-C-terminal Gly-Gly-AMP + diphosphate
Not found in this genome: ModA (COG0725), ModB (COG4149), ModC (COG4148), MoaA (COG2896), MoaC (COG0315), MoaE (COG0314), MoaD (COG1977), MobA (COG0746), MobB (COG1763), MoeA (COG0303), MoaB (COG0521)
